Organism: Lupinus albus
Source: MapMan bin assignment (PLAZA 5.0)

Carbon-oxygen lyase (21):
Lalb_Chr21g0316271, Lalb_Chr00c54g0413641, Lalb_Chr01g0018351, Lalb_Chr18g0057671, Lalb_Chr02g0159531, Lalb_Chr25g0288721, Lalb_Chr21g0307261, Lalb_Chr21g0316291, Lalb_Chr07g0185971, Lalb_Chr03g0033121, Lalb_Chr20g0122581, Lalb_Chr21g0316281, Lalb_Chr19g0140201, Lalb_Chr20g0112241, Lalb_Chr19g0131331, Lalb_Chr00c24g0407461, Lalb_Chr02g0159541, Lalb_Chr21g0314481, Lalb_Chr22g0358271, Lalb_Chr03g0037311, Lalb_Chr05g0210881

Carbon-nitrogen lyase (10):
Lalb_Chr19g0136131 Lalb_Chr24g0396781 Lalb_Chr16g0391541 Lalb_Chr22g0349501 Lalb_Chr25g0286911 Lalb_Chr11g0074211 Lalb_Chr25g0286891 Lalb_Chr03g0028541 Lalb_Chr13g0302581 Lalb_Chr25g0286901

Carbon-sulfur lyase (6):
Lalb_Chr03g0033051, Lalb_Chr05g0225251, Lalb_Chr09g0324621, Lalb_Chr17g0339061, Lalb_Chr17g0339071, Lalb_Chr19g0131291

MapMan bin: Enzyme classification > EC_4 lyases
Identifier: 50.4
Parent bin: Enzyme classification
Child terms with annotated genes: Enzyme classification > EC_4 lyases > EC_4.2 carbon-oxygen lyase (21); Enzyme classification > EC_4 lyases > EC_4.3 carbon-nitrogen lyase (10); Enzyme classification > EC_4 lyases > EC_4.4 carbon-sulfur lyase (6)
